Lipoprotein biosynthesis (N-acyl transfer) in Corynebacterium lowii

Class: Protein modification. Proteins placed by automatic annotation (unreviewed entries).

Member: apolipoprotein N-acyltransferase (EC 2.3.1.269). Genes: lnt (Clow_01867, A0A0Q1AGF9)
  N-terminal S-1,2-diacyl-sn-glyceryl-L-cysteinyl-[lipoprotein] + a glycerophospholipid = N-acyl-S-1,2-diacyl-sn-glyceryl-L-cysteinyl-[lipoprotein] + a 2-acyl-sn-glycero-3-phospholipid + H(+) [RHEA:48228]
